A KEGG organism pathway
Organism: Asticcacaulis sp. ZE23SCel15 (Prokaryotes > Bacteria > Alphaproteobacteria > Asticcacaulis)
Projected from a reference pathway through KEGG orthologs, so not all of it need apply to this organism.

Reaction sequence 1
(1) Phosphoenolpyruvate + CO2 => Oxaloacetate. Orthophosphate + Oxaloacetate <=> H2O + Phosphoenolpyruvate + CO2 (R00345, EC 4.1.1.31). Catalysed by phosphoenolpyruvate carboxylase: ppc (Q1W73_01485).
(2) Oxaloacetate => (S)-Malate. (S)-Malate + NAD+ <=> Oxaloacetate + NADH + H+ (R00342, EC 1.1.1.37). Catalysed by malate dehydrogenase: mdh (Q1W73_04165).

Reaction sequence 2
(1) (S)-Malate <=> Pyruvate + CO2. (S)-Malate + NADP+ <=> Pyruvate + CO2 + NADPH + H+ (R00216, EC 1.1.1.40). Catalysed by malate dehydrogenase (oxaloacetate-decarboxylating)(NADP+): Q1W73_05345.
(2) Pyruvate => Phosphoenolpyruvate. ATP + Pyruvate + Orthophosphate <=> AMP + Phosphoenolpyruvate + Diphosphate (R00206, EC 2.7.9.1). Catalysed by pyruvate, orthophosphate dikinase: ppdK (Q1W73_11440).

Reaction sequence 3 (genes listed for only part of it)
(1) CO2 + D-Ribulose 1,5-bisphosphate => 3-Phospho-D-glycerate. Reaction R00024. No gene is listed for this step.
(2) 3-Phospho-D-glycerate => 3-Phospho-D-glyceroyl phosphate. ATP + 3-Phospho-D-glycerate <=> ADP + 3-Phospho-D-glyceroyl phosphate (R01512, EC 2.7.2.3). Catalysed by phosphoglycerate kinase: Q1W73_08935.
(3) 3-Phospho-D-glyceroyl phosphate => D-Glyceraldehyde 3-phosphate. D-Glyceraldehyde 3-phosphate + Orthophosphate + NAD+ <=> 3-Phospho-D-glyceroyl phosphate + NADH + H+ (R01061, EC 1.2.1.12). Catalysed by glyceraldehyde 3-phosphate dehydrogenase (phosphorylating): gap (Q1W73_08945).
(4) D-Glyceraldehyde 3-phosphate <=> Glycerone phosphate (R01015, EC 5.3.1.1). Catalysed by triosephosphate isomerase (TIM): tpiA (Q1W73_12930).
(5) D-Glyceraldehyde 3-phosphate + Glycerone phosphate => D-Fructose 1,6-bisphosphate. D-Fructose 1,6-bisphosphate <=> Glycerone phosphate + D-Glyceraldehyde 3-phosphate (R01068, EC 4.1.2.13). Catalysed by fructose-bisphosphate aldolase, class II: fba (Q1W73_08930).
(6) D-Fructose 1,6-bisphosphate => D-Fructose 6-phosphate. D-Fructose 1,6-bisphosphate + H2O <=> D-Fructose 6-phosphate + Orthophosphate (R00762, EC 3.1.3.11). Catalysed by fructose-1,6-bisphosphatase I: Q1W73_08915; fructose-1,6-bisphosphatase II / sedoheptulose-1,7-bisphosphatase: glpX (Q1W73_13080).
(7) D-Fructose 6-phosphate + D-Glyceraldehyde 3-phosphate <=> D-Erythrose 4-phosphate + D-Xylulose 5-phosphate (R01067, EC 2.2.1.1). Catalysed by transketolase: tkt (Q1W73_08980).
(8) D-Erythrose 4-phosphate + Glycerone phosphate => Sedoheptulose 1,7-bisphosphate. Sedoheptulose 1,7-bisphosphate <=> Glycerone phosphate + D-Erythrose 4-phosphate (R01829, EC 4.1.2.13). Catalysed by fructose-bisphosphate aldolase, class II: fba.
(9) From the product of step 7: D-Erythrose 4-phosphate + D-Fructose 6-phosphate => Sedoheptulose 7-phosphate + D-Glyceraldehyde 3-phosphate. Sedoheptulose 7-phosphate + D-Glyceraldehyde 3-phosphate <=> D-Erythrose 4-phosphate + D-Fructose 6-phosphate (R08575, EC 2.2.1.2). Catalysed by transaldolase: fsa (Q1W73_06050).
(10) From the product of step 8: Sedoheptulose 1,7-bisphosphate => Sedoheptulose 7-phosphate. Sedoheptulose 1,7-bisphosphate + H2O <=> Sedoheptulose 7-phosphate + Orthophosphate (R01845, EC 3.1.3.11, 3.1.3.37). Catalysed by fructose-1,6-bisphosphatase II / sedoheptulose-1,7-bisphosphatase: glpX.
(11) Sedoheptulose 7-phosphate + D-Glyceraldehyde 3-phosphate <=> D-Ribose 5-phosphate + D-Xylulose 5-phosphate (R01641, EC 2.2.1.1). Catalysed by transketolase: tkt.
(12) D-Ribose 5-phosphate <=> D-Ribulose 5-phosphate (R01056, EC 5.3.1.6). Catalysed by ribose 5-phosphate isomerase A: rpiA (Q1W73_14785).
(13) From the product of step 11: D-Xylulose 5-phosphate => D-Ribulose 5-phosphate. D-Ribulose 5-phosphate <=> D-Xylulose 5-phosphate (R01529, EC 5.1.3.1). Catalysed by ribulose-phosphate 3-epimerase: rpe (Q1W73_04550).
(14) D-Ribulose 5-phosphate => D-Ribulose 1,5-bisphosphate. Reaction R01523. No gene is listed for this step.

This pathway is Carbon fixation in photosynthetic organisms - Asticcacaulis sp. ZE23SCel15.
KEGG pathway asti00710
Class: Metabolism > Energy metabolism

Modules complete in this genome
- CAM (Crassulacean acid metabolism), dark (M00168)
- CAM (Crassulacean acid metabolism), light (M00169)
